# Chromatin organisation > post-translational histone modification > histone deacetylation > HD1 histone deacetylase family > class-I histone deacetylase activities > SNL-HDA19 histone deacetylase complex > associated component HDC1/Rxt3

Organism: Daucus carota
Source: MapMan bin assignment (PLAZA 5.0)

Genes assigned to this bin (2):
- DCAR_019948
- DCAR_009623

Identifier: 12.3.2.1.1.2.5
Parent bin: Chromatin organisation > post-translational histone modification > histone deacetylation > HD1 histone deacetylase family > class-I histone deacetylase activities > SNL-HDA19 histone deacetylase complex
